A KEGG organism pathway
Organism: Gracilibacillus caseinilyticus (Prokaryotes > Bacteria > Bacilli > Gracilibacillus)
Genes are placed on KEGG's reference pathway by orthology. The organism may not use every step.

[Reactions]
* UDP-N-acetyl-alpha-D-glucosamine => UDP-N-acetyl-3-(1-carboxyvinyl)-D-glucosamine. Phosphoenolpyruvate + UDP-N-acetyl-alpha-D-glucosamine <=> UDP-N-acetyl-3-(1-carboxyvinyl)-D-glucosamine + Orthophosphate (R00660, EC 2.5.1.7). Catalysed by UDP-N-acetylglucosamine 1-carboxyvinyltransferase: MUN88_09330, murA (MUN88_09480).
* UDP-N-acetyl-3-(1-carboxyvinyl)-D-glucosamine => UDP-N-acetylmuramate. UDP-N-acetylmuramate + NAD+ <=> UDP-N-acetyl-3-(1-carboxyvinyl)-D-glucosamine + NADH + H+ (R03191, EC 1.3.1.98). Catalysed by UDP-N-acetylmuramate dehydrogenase: murB (MUN88_03315).
* UDP-N-acetylmuramate => UDP-N-acetylmuramoyl-L-alanine. ATP + UDP-N-acetylmuramate + L-Alanine <=> ADP + Orthophosphate + UDP-N-acetylmuramoyl-L-alanine (R03193, EC 6.3.2.8). Catalysed by UDP-N-acetylmuramate--alanine ligase: murC (MUN88_13600).
* UDP-N-acetylmuramoyl-L-alanine => UDP-N-acetylmuramoyl-L-alanyl-D-glutamate. ATP + UDP-N-acetylmuramoyl-L-alanine + D-Glutamate <=> ADP + Orthophosphate + UDP-N-acetylmuramoyl-L-alanyl-D-glutamate (R02783, EC 6.3.2.9). Catalysed by UDP-N-acetylmuramoylalanine--D-glutamate ligase: murD (MUN88_18185).
* UDP-N-acetylmuramoyl-L-alanyl-gamma-D-glutamyl-L-lysine + D-Alanyl-D-alanine => UDPMurNAc(oyl-L-Ala-D-gamma-Glu-L-Lys-D-Ala-D-Ala). ATP + UDP-N-acetylmuramoyl-L-alanyl-gamma-D-glutamyl-L-lysine + D-Alanyl-D-alanine <=> ADP + Orthophosphate + UDPMurNAc(oyl-L-Ala-D-gamma-Glu-L-Lys-D-Ala-D-Ala) (R04573, EC 6.3.2.10). Catalysed by UDP-N-acetylmuramoyl-tripeptide--D-alanyl-D-alanine ligase: MUN88_13320.
* UDPMurNAc(oyl-L-Ala-D-gamma-Glu-L-Lys-D-Ala-D-Ala) + di-trans,poly-cis-Undecaprenyl phosphate => MurAc(oyl-L-Ala-D-gamma-Glu-L-Lys-D-Ala-D-Ala)-diphospho-undecaprenol. UDPMurNAc(oyl-L-Ala-D-gamma-Glu-L-Lys-D-Ala-D-Ala) + di-trans,poly-cis-Undecaprenyl phosphate <=> UMP + MurAc(oyl-L-Ala-D-gamma-Glu-L-Lys-D-Ala-D-Ala)-diphospho-undecaprenol (R05629, EC 2.7.8.13). Catalysed by phospho-N-acetylmuramoyl-pentapeptide-transferase: mraY (MUN88_18190).
* MurAc(oyl-L-Ala-D-gamma-Glu-L-Lys-D-Ala-D-Ala)-diphospho-undecaprenol => Undecaprenyl-diphospho-N-acetylmuramoyl-(N-acetylglucosamine)-L-alanyl-gamma-D-glutamyl-L-lysyl-D-alanyl-D-alanine. MurAc(oyl-L-Ala-D-gamma-Glu-L-Lys-D-Ala-D-Ala)-diphospho-undecaprenol + UDP-N-acetyl-alpha-D-glucosamine <=> Undecaprenyl-diphospho-N-acetylmuramoyl-(N-acetylglucosamine)-L-alanyl-gamma-D-glutamyl-L-lysyl-D-alanyl-D-alanine + UDP (R05662, EC 2.4.1.227). Catalysed by UDP-N-acetylglucosamine--N-acetylmuramyl-(pentapeptide) pyrophosphoryl-undecaprenol N-acetylglucosamine transferase: MUN88_11570.
* UDP-N-acetylmuramoyl-L-alanyl-D-glutamate => UDP-N-acetylmuramoyl-L-alanyl-gamma-D-glutamyl-meso-2,6-diaminopimelate. ATP + UDP-N-acetylmuramoyl-L-alanyl-D-glutamate + meso-2,6-Diaminoheptanedioate <=> ADP + Orthophosphate + UDP-N-acetylmuramoyl-L-alanyl-gamma-D-glutamyl-meso-2,6-diaminopimelate (R02788, EC 6.3.2.13). Catalysed by UDP-N-acetylmuramoyl-L-alanyl-D-glutamate--2,6-diaminopimelate ligase: MUN88_18195.
* UDP-N-acetylmuramoyl-L-alanyl-gamma-D-glutamyl-meso-2,6-diaminopimelate + D-Alanyl-D-alanine => UDP-N-acetylmuramoyl-L-alanyl-D-glutamyl-6-carboxy-L-lysyl-D-alanyl-D-alanine. ATP + UDP-N-acetylmuramoyl-L-alanyl-gamma-D-glutamyl-meso-2,6-diaminopimelate + D-Alanyl-D-alanine <=> ADP + Orthophosphate + UDP-N-acetylmuramoyl-L-alanyl-D-glutamyl-6-carboxy-L-lysyl-D-alanyl-D-alanine (R04617, EC 6.3.2.10). Catalysed by UDP-N-acetylmuramoyl-tripeptide--D-alanyl-D-alanine ligase: MUN88_13320.
* UDP-N-acetylmuramoyl-L-alanyl-D-glutamyl-6-carboxy-L-lysyl-D-alanyl-D-alanine + di-trans,poly-cis-Undecaprenyl phosphate => Undecaprenyl-diphospho-N-acetylmuramoyl-L-alanyl-D-glutamyl-meso-2,6-diaminopimeloyl-D-alanyl-D-alanine. UDP-N-acetylmuramoyl-L-alanyl-D-glutamyl-6-carboxy-L-lysyl-D-alanyl-D-alanine + di-trans,poly-cis-Undecaprenyl phosphate <=> UMP + Undecaprenyl-diphospho-N-acetylmuramoyl-L-alanyl-D-glutamyl-meso-2,6-diaminopimeloyl-D-alanyl-D-alanine (R05630, EC 2.7.8.13). Catalysed by phospho-N-acetylmuramoyl-pentapeptide-transferase: mraY.
* Undecaprenyl-diphospho-N-acetylmuramoyl-L-alanyl-D-glutamyl-meso-2,6-diaminopimeloyl-D-alanyl-D-alanine => Undecaprenyl-diphospho-N-acetylmuramoyl-(N-acetylglucosamine)-L-alanyl-D-glutamyl-meso-2,6-diaminopimeloyl-D-alanyl-D-alanine. Undecaprenyl-diphospho-N-acetylmuramoyl-L-alanyl-D-glutamyl-meso-2,6-diaminopimeloyl-D-alanyl-D-alanine + UDP-N-acetyl-alpha-D-glucosamine <=> Undecaprenyl-diphospho-N-acetylmuramoyl-(N-acetylglucosamine)-L-alanyl-D-glutamyl-meso-2,6-diaminopimeloyl-D-alanyl-D-alanine + UDP (R05032, EC 2.4.1.227). Catalysed by UDP-N-acetylglucosamine--N-acetylmuramyl-(pentapeptide) pyrophosphoryl-undecaprenol N-acetylglucosamine transferase: MUN88_11570.
* UDP-N-acetyl-3-(1-carboxyvinyl)-D-glucosamine => UDP-N-acetylmuramate. UDP-N-acetylmuramate + NADP+ <=> UDP-N-acetyl-3-(1-carboxyvinyl)-D-glucosamine + NADPH + H+ (R03192, EC 1.3.1.98). Catalysed by UDP-N-acetylmuramate dehydrogenase: murB.
* D-Alanine <=> D-Alanyl-D-alanine. ATP + 2 D-Alanine <=> ADP + Orthophosphate + D-Alanyl-D-alanine (R01150, EC 6.3.2.4). Catalysed by D-alanine-D-alanine ligase: MUN88_13325.
* di-trans,poly-cis-Undecaprenol => di-trans,poly-cis-Undecaprenyl phosphate. ATP + di-trans,poly-cis-Undecaprenol <=> ADP + di-trans,poly-cis-Undecaprenyl phosphate (R05626, EC 2.7.1.66). Catalysed by undecaprenol kinase: MUN88_15255.
* trans,trans-Farnesyl diphosphate => di-trans,poly-cis-Undecaprenyl diphosphate. trans,trans-Farnesyl diphosphate + 8 Isopentenyl diphosphate <=> di-trans,poly-cis-Undecaprenyl diphosphate + 8 Diphosphate (R06447, EC 2.5.1.31). Catalysed by undecaprenyl diphosphate synthase: MUN88_17585.
* di-trans,poly-cis-Undecaprenyl diphosphate => di-trans,poly-cis-Undecaprenyl phosphate. di-trans,poly-cis-Undecaprenyl diphosphate + H2O <=> di-trans,poly-cis-Undecaprenyl phosphate + Orthophosphate (R05627, EC 3.6.1.27). Catalysed by undecaprenyl-diphosphatase: MUN88_12515.

[Other genes on the map]
* ftsW (MUN88_10270): putative lipid II flippase FtsW [K03588; EC 2.4.99.28]
* spoVE (MUN88_18180): stage V sporulation protein E [K03588; EC 2.4.99.28]
* ftsW (MUN88_18350): putative lipid II flippase FtsW [K03588; EC 2.4.99.28]
* MUN88_16325: PBP1A family penicillin-binding protein [K05366; EC 2.4.99.28, 3.4.16.4]
* MUN88_01820: D-alanyl-D-alanine carboxypeptidase [K07258; EC 3.4.16.4]
* MUN88_05645: D-alanyl-D-alanine carboxypeptidase [K07258; EC 3.4.16.4]
* MUN88_15880: D-alanyl-D-alanine carboxypeptidase [K07258; EC 3.4.16.4]
* MUN88_11810: M15 family metallopeptidase [K07260; EC 3.4.17.14]
* MUN88_12005: PBP1A family penicillin-binding protein [K12555; EC 2.4.99.28, 3.4.16.4]
* MUN88_09270: penicillin-binding protein [K21464; EC 2.4.99.28, 3.4.16.4]
* MUN88_16665: penicillin-binding protein 2 [K21465]

This pathway is Peptidoglycan biosynthesis - Gracilibacillus caseinilyticus.
KEGG pathway gcs00550
Class: Metabolism > Glycan biosynthesis and metabolism
